One subsystem of EMBL GEMs Pseudomonas syringae pv tomato str DC3000, a genome-scale metabolic model of Pseudomonas syringae pv tomato str DC3000: 132 reactions and 137 genes.
The model file names no subsystems; reactions are grouped by the subsystem or pathway that their identifiers have in BiGG, VMH, KEGG or MetaCyc, so a group may be only a fragment of its pathway.

- 4-amino-4-deoxychorismate -> 4-Aminobenzoate + H+ + Pyruvate in the cytosol. 4-aminobenzoate synthase (EC 4.1.3.38), encoded by NP_793601.1 or NP_793602.1.
- Glyceraldehyde 3-phosphate + H+ + Pyruvate -> CO2 + 1-deoxy-D-xylulose 5-phosphate in the cytosol. 1-deoxy-D-xylulose 5-phosphate synthase (EC 2.2.1.7), encoded by NP_790545.1.
- 1-deoxy-D-xylulose 5-phosphate + H+ + NADPH -> 2-C-methyl-D-erythritol 4-phosphate + NADP+ in the cytosol. 1-deoxy-D-xylulose reductoisomerase (EC 1.1.1.267), encoded by NP_791365.1.
- 2-C-methyl-D-erythritol 4-phosphate + CTP + H+ -> 4-(cytidine 5'-diphospho)-2-C-methyl-D-erythritol + Diphosphate in the cytosol. 2-C-methyl-D-erythritol 4-phosphate cytidylyltransferase (EC 2.7.7.60), encoded by NP_791381.1.
- 4-(cytidine 5'-diphospho)-2-C-methyl-D-erythritol + ATP -> 2-phospho-4-(cytidine 5'-diphospho)-2-C-methyl-D-erythritol + ADP + H+ in the cytosol. 4-(cytidine 5'-diphospho)-2-C-methyl-D-erythritol kinase (EC 2.7.1.148), encoded by NP_790939.1.
- 2-phospho-4-(cytidine 5'-diphospho)-2-C-methyl-D-erythritol -> 2-C-methyl-D-erythritol 2,4-cyclodiphosphate + CMP in the cytosol. 2-C-methyl-D-erythritol 2,4-cyclodiphosphate synthase (EC 4.6.1.12), encoded by NP_791385.1.
- 2-C-methyl-D-erythritol 2,4-cyclodiphosphate + NADH -> 1-hydroxy-2-methyl-2-(E)-butenyl 4-diphosphate + H2O + NAD+ in the cytosol. 2C-methyl-D-erythritol 2,4 cyclodiphosphate dehydratase, encoded by NP_790574.1.
- H+ + 1-hydroxy-2-methyl-2-(E)-butenyl 4-diphosphate + NADH -> Dimethylallyl diphosphate + H2O + NAD+ in the cytosol. 1-hydroxy-2-methyl-2-(E)-butenyl 4-diphosphate reductase (dmpp) (EC 1.17.1.2), encoded by NP_791575.1.
- Dimethylallyl diphosphate + Isopentenyl diphosphate -> Geranyl diphosphate + Diphosphate in the cytosol. Dimethylallyltranstransferase (EC 2.5.1.1), encoded by NP_790546.1.
- Geranyl diphosphate + Isopentenyl diphosphate -> Farnesyl diphosphate + Diphosphate in the cytosol. Geranyltranstransferase (EC 2.5.1.10), encoded by NP_790546.1.
- Farnesyl diphosphate + H2O + Protoheme -> Heme O + Diphosphate in the cytosol. Heme O synthase (EC 2.5.1.-), encoded by NP_791156.1.
- Farnesyl diphosphate + 5 Isopentenyl diphosphate -> All-trans-Octaprenyl diphosphate + 5 Diphosphate in the cytosol. Octaprenyl pyrophosphate synthase (EC 2.5.1.90), encoded by NP_790643.1.
- 1,4-Dihydroxy-2-naphthoate + All-trans-Octaprenyl diphosphate -> 2-Demethylmenaquinone 8 + CO2 + H+ + Diphosphate in the cytosol. 1,4-dihydroxy-2-naphthoate octaprenyltransferase, no gene assigned.
- 2-Demethylmenaquinone 8 + S-Adenosyl-L-methionine -> S-Adenosyl-L-homocysteine + H+ + Menaquinone 8 in the cytosol. S-adenosylmethione:2-demethylmenaquinone methyltransferase, encoded by NP_792113.1 or NP_792448.1 or NP_794881.1.
- 4-Hydroxybenzoate + All-trans-Octaprenyl diphosphate -> 3-Octaprenyl-4-hydroxybenzoate + Diphosphate in the cytosol. Hydroxybenzoate octaprenyltransferase (EC 2.5.1.39), encoded by NP_795200.1.
- 3-Octaprenyl-4-hydroxybenzoate + H+ -> 2-Octaprenylphenol + CO2 in the cytosol. Octaprenyl-hydroxybenzoate decarboxylase (EC 4.1.1.98), encoded by NP_794972.1.
- 2-Octaprenylphenol + 0.5 O2 -> 2-Octaprenyl-6-hydroxyphenol in the cytosol. 2-Octaprenylphenol hydroxylase, encoded by NP_794883.1.
- Farnesyl diphosphate + 8 Isopentenyl diphosphate -> 8 Diphosphate + Undecaprenyl diphosphate in the cytosol. Undecaprenyl diphosphate synthase (EC 2.5.1, 2.5.1.31, 2.5.1.), encoded by NP_791363.1.
- Isopentenyl diphosphate <-> Dimethylallyl diphosphate in the cytosol. Isopentenyl-diphosphate D-isomerase (EC 5.3.3.2), encoded by NP_794574.1.
- H+ + 1-hydroxy-2-methyl-2-(E)-butenyl 4-diphosphate + NADH -> H2O + Isopentenyl diphosphate + NAD+ in the cytosol. 1-hydroxy-2-methyl-2-(E)-butenyl 4-diphosphate reductase (ipdp) (EC 1.17.1.2), encoded by NP_790656.1 or NP_791575.1.
- 1-deoxy-D-xylulose 5-phosphate + NAD+ + O-Phospho-4-hydroxy-L-threonine -> CO2 + H+ + 2 H2O + NADH + Pyridoxine 5'-phosphate + Phosphate in the cytosol. Pyridoxine 5'-phosphate synthase, encoded by NP_790399.1 and NP_793975.1.
- O2 + Pyridoxine 5'-phosphate -> Hydrogen peroxide + Pyridoxal 5'-phosphate in the cytosol. Pyridoxine 5'-phosphate oxidase (EC 1.4.3.5), encoded by NP_793877.1 or NP_794680.1.
- D-Alanine + Pyridoxal 5'-phosphate -> Pyridoxamine 5'-phosphate + Pyruvate in the cytosol. D-alanine transaminase, encoded by NP_791665.1.
- H2O + O2 + Pyridoxamine 5'-phosphate -> Hydrogen peroxide + Ammonium + Pyridoxal 5'-phosphate in the cytosol. Pyridoxamine 5'-phosphate oxidase (EC 1.4.3.5), encoded by NP_794680.1.
- L-Alanine + Pyridoxal 5'-phosphate -> Pyridoxamine 5'-phosphate + Pyruvate in the cytosol. Alanine transaminase, encoded by NP_791665.1.
- H2O + Pyridoxal 5'-phosphate -> Phosphate + Pyridoxal in the cytosol. Pyridoxal 5-phosphate phosphatase (EC 3.1.3.74), encoded by NP_792912.1 or NP_795245.1.
- ATP + Pyridoxal -> ADP + H+ + Pyridoxal 5'-phosphate in the cytosol. Pyridoxal kinase (EC 2.7.1.35), no gene assigned.
- H2O + Pyridoxine 5'-phosphate -> Phosphate + Pyridoxine in the cytosol. Pyridoxine 5-phosphate phosphatase (EC 3.1.3.74), encoded by NP_795245.1.
- ATP + L-Cysteine + 1-deoxy-D-xylulose 5-phosphate + L-Tyrosine -> 4-Methyl-5-(2-phosphoethyl)-thiazole + L-Alanine + AMP + CO2 + H+ + H2O + Diphosphate + 4-Hydroxy-benzyl alcohol in the cytosol. Thiazole phosphate synthesis, encoded by NP_790542.1 or NP_790664.1.
- 2-Methyl-4-amino-5-hydroxymethylpyrimidine diphosphate + 4-Methyl-5-(2-phosphoethyl)-thiazole + H+ -> Diphosphate + Thiamin monophosphate in the cytosol. Thiamine-phosphate diphosphorylase (EC 2.5.1.3), encoded by NP_794533.1.
- ATP + Thiamin monophosphate -> ADP + Thiamine diphosphate in the cytosol. Thiamine-phosphate kinase (EC 2.7.4.16), encoded by NP_790209.1 or NP_790542.1.
- H2O + Thiamine diphosphate -> H+ + Phosphate + Thiamin monophosphate in the cytosol. Thiamin pyrophosphatase (EC 3.6.1.15), encoded by NP_793140.1.
- 2-Demethylmenaquinol 8 + S-Adenosyl-L-methionine -> S-Adenosyl-L-homocysteine + H+ + Menaquinol 8 in the cytosol. S-adenosylmethione:2-demthylmenaquinole methyltransferase (menaquinone 8) (EC 2.1.1.163), encoded by NP_794881.1.
- 5-amino-1-(5-phospho-D-ribosyl)imidazole + H2O + NAD+ -> 4-Amino-2-methyl-5-phosphomethylpyrimidine + 2 Formate + 3 H+ + NADH in the cytosol. 4-amino-2-methyl-5-phosphomethylpyrimidine synthetase, encoded by NP_794709.1.
- 4-Amino-2-methyl-5-phosphomethylpyrimidine + ATP -> 2-Methyl-4-amino-5-hydroxymethylpyrimidine diphosphate + ADP in the cytosol. Phosphomethylpyrimidine kinase (EC 2.7.4.7), encoded by NP_794532.1 or NP_794533.1.
- 2-Methyl-4-amino-5-hydroxymethylpyrimidine diphosphate + H2O -> 4-Amino-2-methyl-5-phosphomethylpyrimidine + H+ + Phosphate in the cytosol. 2-Methyl-4-amino-5-hydroxymethylpyrimidine diphosphatase, encoded by NP_792912.1 or NP_793140.1.
- 5-Amino-6-(5'-phosphoribosylamino)uracil + H+ + NADPH -> 5-Amino-6-(5'-phosphoribitylamino)uracil + NADP+ in the cytosol. 5-amino-6-(5-phosphoribosylamino)uracil reductase (EC 1.1.1.193), encoded by NP_790537.1 or NP_790680.1.
- 5-Amino-6-(5'-phosphoribitylamino)uracil + H2O -> 4-(1-D-Ribitylamino)-5-aminouracil + Phosphate in the cytosol. Pyrimidine phosphatase (EC 3.1.3.-), no gene assigned.
- 4-(1-D-Ribitylamino)-5-aminouracil + 3,4-dihydroxy-2-butanone 4-phosphate -> 6,7-Dimethyl-8-(1-D-ribityl)lumazine + 2 H2O + Phosphate in the cytosol. Riboflavin synthase (EC 2.5.1.78), encoded by NP_790540.1.
- 2 6,7-Dimethyl-8-(1-D-ribityl)lumazine -> 4-(1-D-Ribitylamino)-5-aminouracil + Riboflavin in the cytosol. Riboflavin synthase (EC 2.5.1.9), encoded by NP_790538.1 or NP_791663.1.
- H+ + NADPH + Riboflavin -> NADP+ + Reduced riboflavin in the cytosol. Flavin reductase (EC 1.5.1.41), encoded by NP_794971.1.
- ATP + Riboflavin -> ADP + FMN + H+ in the cytosol. Riboflavin kinase (EC 2.7.1.26), encoded by NP_790652.1 or NP_795177.1.
- ATP + FMN + H+ -> FAD + Diphosphate in the cytosol. FMN adenylyltransferase (EC 2.7.7.2), encoded by NP_790652.1.
- FMN + H+ + NADH -> Reduced FMN + NAD+ in the cytosol. FMN reductase (EC 1.5.1.42), encoded by NP_791005.1 or NP_793482.3 or NP_794971.1.
- FMN + H+ + NADPH -> Reduced FMN + NADP+ in the cytosol. FMN reductase (EC 1.5.1.39), encoded by NP_793231.1 or NP_793482.3 or NP_794971.1.
- L-Aspartate + O2 -> H+ + Hydrogen peroxide + Iminoaspartate in the cytosol. L-aspartate oxidase (EC 1.4.3.16), encoded by NP_793986.1.
- Dihydroxyacetone phosphate + Iminoaspartate -> 2 H2O + Phosphate + Quinolinate in the cytosol. Quinolinate synthase (EC 2.5.1.72), encoded by NP_793725.1.
- 2 H+ + 5-Phospho-alpha-D-ribose 1-diphosphate + Quinolinate -> CO2 + Nicotinate D-ribonucleotide + Diphosphate in the cytosol. Nicotinate-nucleotide diphosphorylase (carboxylating) (EC 2.4.2.19), encoded by NP_790787.1.
- L-Cysteine + Dethiobiotin -> L-Alanine + Biotin + 2 H+ in the cytosol. Biotin synthase (ala-L producing), encoded by NP_790343.1.
- Dethiobiotin + 2 Sulfur <-> Biotin + Hydrogen sulfide in the cytosol. Biotin synthase (EC 2.8.1.6), no gene assigned.
- S-Adenosyl-L-methionine + Dethiobiotin + Sulfur -> Biotin + 5'-Deoxyadenosine + H+ + L-Methionine in the cytosol. Biotin synthase (EC 2.8.1.6), encoded by NP_790343.1.
- 5'-Deoxyadenosine + H2O -> 5'-deoxyribose + Adenine in the cytosol. 5'-deoxyadenosine nuclosidase, no gene assigned.
- Chorismate -> 4-Hydroxybenzoate + Pyruvate in the cytosol. Chorismate pyruvate lyase (EC 4.1.3.40), encoded by NP_795199.1.
- GTP + H2O -> Cyclic pyranopterin monophosphate + Diphosphate in the cytosol. Cyclic pyranopterin monophosphate synthase (EC 4.1.99.18), encoded by NP_790357.1 and NP_791077.1.
- Cyclic pyranopterin monophosphate + Cu2+ + 2 MoaD Protein with thiocarboxylate -> 5 H+ + 2 MoaD Protein with carboxylate + Molybdopterin in the cytosol. Molybdopterin synthase, encoded by NP_791078.1 and NP_791079.1.
- ATP + H+ + MoaD Protein with carboxylate -> MoaD Protein with bound AMP + Diphosphate in the cytosol. Molybdopterin synthase sulfurylase, encoded by NP_790945.1.
- IscS with bound sulfur + MoaD Protein with bound AMP + NADH -> AMP + IscS sulfur acceptor protein + MoaD Protein with thiocarboxylate + NAD+ in the cytosol. MoaD sulfuration (nadh, assumed), encoded by NP_791078.1 and NP_791249.1.
- L-Cysteine + IscS sulfur acceptor protein -> L-Alanine + IscS with bound sulfur in the cytosol. ISC Cysteine desulfuration, encoded by NP_791249.1.
- [2Fe-1S] desulfurated iron-sulfur cluster + IscS with bound sulfur + IscU scaffold protein -> 4 H+ + IscS sulfur acceptor protein + IscU with bound [2Fe-2S] cluster in the cytosol. ISC [2Fe-2S] regeneration, encoded by NP_791249.1 and NP_791250.1.
- FADH2 + 2 Fe2+ + 2 IscS with bound sulfur + IscU with bound [2Fe-2S] cluster -> FAD + 6 H+ + 2 IscS sulfur acceptor protein + IscU with two bound [2Fe-2S] clusters in the cytosol. ISC [2Fe-2S] Synthesis II, encoded by NP_790078.1 and NP_791249.1 and NP_791250.1.
- FADH2 + 2 H+ + IscU with two bound [2Fe-2S] clusters -> FAD + IscU with bound [4Fe-4S] cluster in the cytosol. ISC [4Fe-4S] Reduction, encoded by NP_791250.1.
- 4 H+ + IscU with bound [4Fe-4S] cluster -> [4Fe-4S] iron-sulfur cluster + IscU scaffold protein in the cytosol. ISC [4Fe-4S] Transfer, encoded by NP_791250.1 and NP_791251.1.
- [4Fe-4S] iron-sulfur cluster + 2 S-Adenosyl-L-methionine + H+ + NAD+ + Octanoate (protein bound) -> [2Fe-2S] iron-sulfur cluster + 2 5'-Deoxyadenosine + 2 Fe2+ + Lipoate (protein bound) + 2 L-Methionine + NADH in the cytosol. Lipoate synthase, encoded by NP_794552.1.
- [2Fe-2S] iron-sulfur cluster + S-Adenosyl-L-methionine + Dethiobiotin -> [2Fe-1S] desulfurated iron-sulfur cluster + Biotin + 5'-Deoxyadenosine + H+ + L-Methionine in the cytosol. Biotin synthase, encoded by NP_790343.1.
- Fe2+ + Protoporphyrin -> 2 H+ + Protoheme in the cytosol. Ferrochelatase (EC 4.99.1.1), encoded by NP_790962.1.
- Fe2+ + Sirohydrochlorin -> 3 H+ + Siroheme in the cytosol. Sirohydrochlorin ferrochelatase (EC 4.99.1.4), encoded by NP_793127.1.
- 4 H+ + IscU with bound [2Fe-2S] cluster -> [2Fe-2S] iron-sulfur cluster + IscU scaffold protein in the cytosol. ISC [2Fe-2S] Transfer, encoded by NP_791250.1 and NP_791251.1.
- ATP + H+ + Molybdopterin -> Adenylated molybdopterin + Diphosphate in the cytosol. Molybdopterin adenylyltransferase (EC 2.7.7.75), encoded by NP_792168.1.
- Molybdenum cofactor + Adenylated molybdopterin -> AMP + Bis-molybdenum cofactor + Cu2+ in the cytosol. Bis-molybdenum cofactor synthase, encoded by NP_792169.1.
- Bis-molybdenum cofactor + GTP + H+ -> Bis-molybdopterin mono-guanine dinucleotide + Diphosphate in the cytosol. Bis-molybdopterin guanine dinucleotide synthase (single GDP), encoded by NP_792167.1.
- Bis-molybdopterin mono-guanine dinucleotide + GTP + H+ -> Bis-molybdopterin guanine dinucleotide + Diphosphate in the cytosol. Bis-molybdopterin guanine dinucleotide synthase, encoded by NP_792167.1.
- 2 H+ + Molybdate + Adenylated molybdopterin -> AMP + Cu2+ + H2O + Molybdenum cofactor in the cytosol. Molybdenum cofactor synthase, encoded by NP_792169.1.
- D-Ribulose 5-phosphate -> 3,4-dihydroxy-2-butanone 4-phosphate + Formate + H+ in the cytosol. 3,4-Dihydroxy-2-butanone-4-phosphate synthase (EC 4.1.99.12), encoded by NP_790539.1 or NP_792475.1.
- ATP + Dihydropteroate + L-Glutamate -> ADP + 7,8-Dihydrofolate + H+ + Phosphate in the cytosol. Dihydrofolate synthase (EC 6.3.2.17), encoded by NP_793588.1.
- 7,8-Dihydrofolate + H+ + NADPH <-> NADP+ + 5,6,7,8-Tetrahydrofolate in the cytosol. Dihydrofolate reductase (EC 1.5.1.3), encoded by NP_790286.1 or NP_791015.1.
- D-Erythrose 4-phosphate + H2O + NAD+ <-> 4-Phospho-D-erythronate + 2 H+ + NADH in the cytosol. Erythrose 4-phosphate dehydrogenase (EC 1.2.1.72), encoded by NP_790235.1.
- 4-Phospho-D-erythronate + NAD+ <-> H+ + NADH + 2-Oxo-3-hydroxy-4-phosphobutanoate in the cytosol. Erythronate 4-phosphate (4per) dehydrogenase (EC 1.1.1.290), encoded by NP_791842.1 or NP_793240.1.
- L-Glutamate + 2-Oxo-3-hydroxy-4-phosphobutanoate <-> 2-Oxoglutarate + O-Phospho-4-hydroxy-L-threonine in the cytosol. O-Phospho-4-hydroxy-L-threonine:2-oxoglutarate aminotransferase (EC 2.6.1.52), encoded by NP_791571.1.
- H2O + O-Phospho-4-hydroxy-L-threonine -> 4-Hydroxy-L-threonine + Phosphate in the cytosol. 4-Hydroxy-L-threonine synthase (EC 4.2.3.1), encoded by NP_791307.1.
- 4-Hydroxy-L-threonine + ATP -> ADP + H+ + O-Phospho-4-hydroxy-L-threonine in the cytosol. 4-Hydroxy-L-threonine kinase (EC 2.7.1), no gene assigned.
- FAD + H+ + NADH -> FADH2 + NAD+ in the cytosol. FAD reductase (EC 1.5.1.45), encoded by NP_794971.1.
- FADH2 + 2 Fe3+ -> FAD + 2 Fe2+ + 2 H+ in the cytosol. Fe(III) reduction, encoded by NP_794971.1.
- ATP + L-Cysteine + L-Glutamate -> ADP + Gamma-L-Glutamyl-L-cysteine + H+ + Phosphate in the cytosol. Gamma-glutamylcysteine synthetase (EC 6.3.2.2), encoded by NP_790175.1.
- ATP + Gamma-L-Glutamyl-L-cysteine + Glycine -> ADP + Reduced glutathione + H+ + Phosphate in the cytosol. Glutathione synthetase (EC 6.3.2.3), encoded by NP_794768.1.
- Formaldehyde + Reduced glutathione <-> Hydroxymethylglutathione in the cytosol. Formaldehyde glutathione ligase (spontaneous) (EC 4.4.1.22), spontaneous (no gene).
- Hydroxymethylglutathione + NAD+ <-> S-Formylglutathione + H+ + NADH in the cytosol. Formaldehyde dehydrogenase (EC 1.1.1, 1.1.1.284), encoded by NP_791383.1.
- S-Formylglutathione + H2O -> Formate + Reduced glutathione + H+ in the cytosol. S-Formylglutathione hydralase (EC 3.1.2.12), encoded by NP_791384.1.
- Oxidized glutathione + H+ + NADPH <-> 2 Reduced glutathione + NADP+ in the cytosol. Glutathione oxidoreductase (EC 1.8.1.7), encoded by NP_794013.1.
- Reduced glutathione + H2O -> Cys-Gly + L-Glutamate in the periplasm. Glutathione hydralase (periplasmic) (EC 3.4.19, 3.4.19.13), encoded by NP_790634.1.
- GTP + H2O -> 2-Amino-4-hydroxy-6-(erythro-1,2,3-trihydroxypropyl)dihydropteridine triphosphate + Formate + H+ in the cytosol. GTP cyclohydrolase I (EC 3.5.4.16), encoded by NP_791014.1 or NP_791858.1.
- 2-Amino-4-hydroxy-6-(erythro-1,2,3-trihydroxypropyl)dihydropteridine triphosphate + H2O -> Dihydroneopterin monophosphate + H+ + Diphosphate in the cytosol. Dihydroneopterin triphosphate pyrophosphatase (EC 3.6.1.67), encoded by NP_791819.1 or NP_792503.1 or NP_794151.1 or NP_795010.1 or NP_795016.1 or NP_795136.1.
- Dihydroneopterin monophosphate + H2O -> Dihydroneopterin + Phosphate in the cytosol. Dihydroneopterin monophosphate dephosphorylase (EC 3.6.1.-), encoded by NP_791819.1 or NP_792477.1 or NP_795010.1 or NP_795016.1 or NP_795136.1.
- ATP + GTP -> AMP + Guanosine 3'-diphosphate 5'-triphosphate + H+ in the cytosol. GTP diphosphokinase (EC 2.7.6.5), encoded by NP_791519.1.
- Guanosine 3'-diphosphate 5'-triphosphate + H2O -> H+ + Phosphate + Guanosine 3',5'-bis(diphosphate) in the cytosol. Guanosine-5'-triphosphate,3'-diphosphate diphosphatase (EC 3.6.1.40), encoded by NP_794980.1.
- H2O + Guanosine 3',5'-bis(diphosphate) -> GDP + Diphosphate in the cytosol. Guanosine-3',5'-bis(diphosphate) 3'-diphosphatase (EC 3.1.7.2), encoded by NP_789932.1.
- 4-Amino-5-hydroxymethyl-2-methylpyrimidine + ATP -> 4-Amino-2-methyl-5-phosphomethylpyrimidine + ADP + H+ in the cytosol. Hydroxymethylpyrimidine kinase (ATP) (EC 2.7.1.49), encoded by NP_791009.1 or NP_794532.1 or NP_794533.1.
- Chorismate <-> Isochorismate in the cytosol. Isochorismate synthase (EC 5.4.4.2), encoded by NP_792404.1.
- H2O + Isochorismate -> 2,3-Dihydro-2,3-dihydroxybenzoate + Pyruvate in the cytosol. Isochorismatase (EC 3.3.2.1), no gene assigned.
- 2,3-Dihydro-2,3-dihydroxybenzoate + NAD+ <-> 2,3-Dihydroxybenzoate + H+ + NADH in the cytosol. 2,3-dihydro-2,3-dihydroxybenzoate dehydrogenase (EC 1.3.1.28), encoded by NP_791737.1.
- 2,3-Dihydroxybenzoate + ATP + H+ -> (2,3-Dihydroxybenzoyl)adenylate + Diphosphate in the cytosol. 2,3-dihydroxybenzoate adenylate synthase (EC 2.7.7.58), encoded by NP_792406.1.
- 3 (2,3-Dihydroxybenzoyl)adenylate + 3 L-seryl-AMP -> 6 AMP + Enterochelin + 9 H+ in the cytosol. Enterochelin synthase, encoded by NP_791500.1.
- 3 (2,3-Dihydroxybenzoyl)adenylate + 3 L-seryl-AMP -> 6 AMP + Enterochelin + 6 H+ in the cytosol. Enterochelin synthase, encoded by NP_791500.1.
- H+ + Octanoyl-ACP (n-C8:0ACP) -> Acyl carrier protein + Octanoate (protein bound) in the cytosol. Lipoyl(octanoyl) transferase, encoded by NP_794553.1.
- 3-Methyl-2-oxobutanoate + H2O + 5,10-Methylenetetrahydrofolate -> 2-Dehydropantoate + 5,6,7,8-Tetrahydrofolate in the cytosol. 3-methyl-2-oxobutanoate hydroxymethyltransferase (EC 2.1.2.11), encoded by NP_790800.1.
- 2-Dehydropantoate + H+ + NADPH -> NADP+ + (R)-Pantoate in the cytosol. 2-dehydropantoate 2-reductase (EC 1.1.1.169), encoded by NP_792095.1 or NP_794148.1.
- Beta-Alanine + ATP + (R)-Pantoate -> AMP + H+ + (R)-Pantothenate + Diphosphate in the cytosol. Pantothenate synthase (EC 6.3.2.1), encoded by NP_790799.1.
- ATP + (R)-Pantothenate -> D-4'-Phosphopantothenate + ADP + H+ in the cytosol. Pantothenate kinase (EC 2.7.1.33), encoded by NP_790458.1.
- H2O + NAD+ -> AMP + 2 H+ + NMN in the cytosol. NAD diphosphatase (EC 3.6.1.9), encoded by NP_792526.1 or NP_793430.1.
- H2O + NMN -> H+ + Nicotinamide + Alpha-D-Ribose 5-phosphate in the cytosol. NMN nucleosidase (EC 3.2.2.14), no gene assigned.
- H2O + Nicotinamide -> Nicotinate + Ammonium in the cytosol. Nicotinamidase (EC 3.5.1.19), encoded by NP_791183.1 or NP_791683.1 or NP_791921.1 or NP_793078.1.
- ATP + H2O + Nicotinate + 5-Phospho-alpha-D-ribose 1-diphosphate -> ADP + Nicotinate D-ribonucleotide + Phosphate + Diphosphate in the cytosol. Nicotinic acid mononucleotide pyrophosphorylase (EC 6.3.4.21), encoded by NP_794654.1.
- ATP + NAD+ -> ADP + H+ + NADP+ in the cytosol. NAD kinase (EC 2.7.1.23), encoded by NP_793567.1.
- ATP + Deamino-NAD+ + Ammonium -> AMP + H+ + NAD+ + Diphosphate in the cytosol. NAD synthase (nh3) (EC 6.3.1.5), encoded by NP_792278.1.
- H2O + NMN -> Phosphate + N Ribosylnicotinamide C11H15N2O5 in the extracellular space. Nmn hydrolysis (EC 3.1.3.5), encoded by NP_793213.1.
- O-Succinylbenzoyl-CoA -> CoA + 1,4-Dihydroxy-2-naphthoate in the cytosol. Naphthoate synthase (EC 4.1.3.36), encoded by NP_791521.1.
- N-((R)-4-Phosphopantothenoyl)-L-cysteine + H+ -> CO2 + Pantetheine 4'-phosphate in the cytosol. Phosphopantothenoylcysteine decarboxylase (EC 4.1.1.36), encoded by NP_789944.1.
- ATP + H+ + Pantetheine 4'-phosphate -> Dephospho-CoA + Diphosphate in the cytosol. Pantetheine-phosphate adenylyltransferase (EC 2.7.7.3), encoded by NP_790266.1.
- ATP + Dephospho-CoA -> ADP + CoA + H+ in the cytosol. Dephospho-CoA kinase (EC 2.7.1.24), encoded by NP_790762.1.
- ATP + N Ribosylnicotinamide C11H15N2O5 -> ADP + H+ + NMN in the cytosol. Ribosylnicotinamide kinase (EC 2.7.1.22), encoded by NP_791591.1.
- ATP + H+ + L-Serine <-> Diphosphate + L-seryl-AMP in the cytosol. (L-seryl)adenylate synthase, encoded by NP_791972.1 or NP_794271.1.
- Coproporphyrinogen III + 2 H+ + O2 -> 2 CO2 + 2 H2O + Protoporphyrinogen IX in the cytosol. Coproporphyrinogen oxidase (O2 required) (EC 1.3.3.3), encoded by NP_790029.1.
- 1.5 O2 + Protoporphyrinogen IX -> 3 H2O + Protoporphyrin in the cytosol. Protoporphyrinogen oxidase (aerobic) (EC 1.3.3.4), encoded by NP_790450.1 or NP_790944.1.
- 2 S-Adenosyl-L-methionine + Coproporphyrinogen III -> 2 CO2 + 2 5'-Deoxyadenosine + 2 L-Methionine + Protoporphyrinogen IX in the cytosol. Oxygen Independent coproporphyrinogen-III oxidase (EC 1.3.99.22), encoded by NP_791816.1 or NP_794785.1.
- L-Glutamate 1-semialdehyde <-> 5-Amino-4-oxopentanoate in the cytosol. Glutamate-1-semialdehyde aminotransferase (EC 5.4.3.8), encoded by NP_794534.1.
- 2 5-Amino-4-oxopentanoate -> H+ + 2 H2O + Porphobilinogen in the cytosol. Porphobilinogen synthase (EC 4.2.1.24), encoded by NP_794982.1.
- H2O + 4 Porphobilinogen -> Hydroxymethylbilane + 4 Ammonium in the cytosol. Hydroxymethylbilane synthase (EC 4.3.1.8), encoded by NP_789987.1.
- Hydroxymethylbilane -> H2O + Uroporphyrinogen III in the cytosol. Uroporphyrinogen-III synthase (EC 4.2.1.75), encoded by NP_789988.1.
- 2 S-Adenosyl-L-methionine + Uroporphyrinogen III -> 2 S-Adenosyl-L-homocysteine + Dihydrosirohydrochlorin + H+ in the cytosol. Uroporphyrinogen methyltransferase (EC 2.1.1.107), encoded by NP_789989.1 or NP_792119.1 or NP_793127.1.
- Dihydrosirohydrochlorin + NAD+ -> H+ + NADH + Sirohydrochlorin in the cytosol. Sirohydrochlorin dehydrogenase (NAD) (EC 1.3.1.76), encoded by NP_793127.1.
- 4 H+ + Uroporphyrinogen III -> 4 CO2 + Coproporphyrinogen III in the cytosol. Uroporphyrinogen decarboxylase (uroporphyrinogen III) (EC 4.1.1.37), encoded by NP_794850.1.
- L-Glutamyl-tRNA(Glu) + H+ + NADPH -> L-Glutamate 1-semialdehyde + NADP+ + TRNA (Glu) in the cytosol. Glutamyl-tRNA reductase (EC 1.2.1.70), encoded by NP_790942.1.
- ATP + L-Glutamate + TRNA (Glu) -> AMP + L-Glutamyl-tRNA(Glu) + Diphosphate in the cytosol. Glutamyl-tRNA synthetase (EC 6.1.1.24), encoded by NP_790806.1 or NP_791988.1.

Subsystem: Cofactor and Prosthetic Group Biosynthesis